Chorismate biosynthesis in Fervidobacterium thailandense

Class: Metabolic intermediate biosynthesis. Proteins placed by automatic annotation (unreviewed entries).

Sub-pathway: chorismate from D-erythrose 4-phosphate and phosphoenolpyruvate
Step 4 of 7: shikimate dehydrogenase (NADP(+)) (EC 1.1.1.25); shikimate kinase (EC 2.7.1.71). Genes: aroK (A4H02_07515, A0A1E3G2X7)
  shikimate + NADP(+) = 3-dehydroshikimate + NADPH + H(+) [RHEA:17737]
  shikimate + ATP = 3-phosphoshikimate + ADP + H(+) [RHEA:13121]
Step 6 of 7: 3-phosphoshikimate 1-carboxyvinyltransferase (EC 2.5.1.19). Genes: aroA (A4H02_07510, A0A1E3G1A1)
  3-phosphoshikimate + phosphoenolpyruvate = 5-O-(1-carboxyvinyl)-3-phosphoshikimate + phosphate [RHEA:21256]
Step 7 of 7: chorismate synthase (EC 4.2.3.5). Genes: aroC (A4H02_07505, A0A1E3G196)
  5-O-(1-carboxyvinyl)-3-phosphoshikimate = chorismate + phosphate [RHEA:21020]
